One subsystem of EMBL GEMs Dyadobacter tibetensis Y620 1, a genome-scale metabolic model of Dyadobacter tibetensis Y620 1: 4 reactions and 2 genes.
The model file names no subsystems; reactions are grouped by the subsystem or pathway that their identifiers have in BiGG, VMH, KEGG or MetaCyc, so a group may be only a fragment of its pathway.

1. Alpha-glucuronidase, de-branching xylan
   H2O + Xylan (4 backbone units, 1 glcur side chain) ⇌ D-Glucuronate + Xylotetraose  (cytosol)
   Genes: WP_084299524.1

2. Exo-xylosidase
   3 H2O + Xylotetraose ⇌ 4 D-Xylose  (cytosol)

3. Xylanase (endo-acting) (extracellular)
   H2O + Xylan (12 backbone units, 3 glcur side chain) → Xylan (4 backbone units, 1 glcur side chain) + Xylan (8 backbone units, 2 glcur side chain)  (extracellular space)
   Genes: WP_025764609.1

4. Xylanase (endo-acting) (extracellular)
   H2O + Xylan (8 backbone units, 2 glcur side chain) → 2 Xylan (4 backbone units, 1 glcur side chain)  (extracellular space)
   Genes: WP_025764609.1

Genes: WP_084299524.1, WP_025764609.1

Subsystem: Xylan Metabolism